GDP-L-fucose biosynthesis I (from GDP-D-mannose)

Organism: Arachis hypogaea
Source: Plant Reactome R-AHY-1119620

Inferred computationally, by protein orthology, from the curated rice pathway; names of forms and residue numbers follow that pathway's proteins.

Part of: Carbohydrate metabolism

Steps in order:

Step 1: GDP-mannose 4,6-dehydratase
Equation: GDP-Man [cytosol] -> H2O [cytosol] + GDP-4-dehydro-6-deoxy-D-mannose [cytoplasm]
Enzyme or catalyst: GDP-mannose 4,6-dehydratase [Golgi membrane], GDP-mannose 4,6-dehydratase activity (EC 4.2.1.47)
Where:
  GDP-Man = GDP-alpha-D-mannose(2-)
  GDP-4-dehydro-6-deoxy-D-mannose = GDP-4-dehydro-6-deoxy-alpha-D-mannose
  GDP-mannose 4,6-dehydratase = any of Homologues of UDP-glucuronate 4-epimerase (LOC_OS09G32670.1), Homologues of UDP-glucuronate 4-epimerase (LOC_OS02G54890.1), Homologues of NAD dependent epimerase/dehydratase family protein (LOC_OS08G03570.1), Homologues of NAD dependent epimerase/dehydratase family domain containing protein (LOC_OS03G16980.1), Homologues of UDP-glucuronate 4-epimerase (LOC_OS03G14540.1), Homologues of UEL-1, Homologues of NAD dependent epimerase/dehydratase family domain containing protein (LOC_OS03G17000.1), Homologues of dihydroflavonol-4-reductase (LOC_OS03G08624.1)
  Homologues of UDP-glucuronate 4-epimerase (LOC_OS09G32670.1) = any of LOC112792646, LOC112736244, LOC112795687, LOC112740990
  Homologues of UDP-glucuronate 4-epimerase (LOC_OS02G54890.1) = any of arahy.Tifrunner.gnm2.ann2.Ah11g476000, arahy.Tifrunner.gnm2.ann2.Ah01g315300
  Homologues of NAD dependent epimerase/dehydratase family protein (LOC_OS08G03570.1) = any of LOC112796243, arahy.Tifrunner.gnm2.ann2.Ah17g315000, LOC112792138, arahy.Tifrunner.gnm2.ann2.Ah11g148200, LOC112741537, arahy.Tifrunner.gnm2.ann2.Ah18g336100, arahy.Tifrunner.gnm2.ann2.Ah17g399300, arahy.Tifrunner.gnm2.ann2.Ah16g253100, arahy.Tifrunner.gnm2.ann2.Ah05g254500, LOC112734318, arahy.Tifrunner.gnm2.ann2.Ah14g229000
  Homologues of NAD dependent epimerase/dehydratase family domain containing protein (LOC_OS03G16980.1) = any of arahy.Tifrunner.gnm2.ann2.Ah13g051800, arahy.Tifrunner.gnm2.ann2.Ah03g032000, LOC112769258, LOC112706713
  Homologues of UDP-glucuronate 4-epimerase (LOC_OS03G14540.1) = any of LOC112728252, LOC112752793, LOC112755260, LOC112805869
  Homologues of UEL-1 = any of LOC112796243, arahy.Tifrunner.gnm2.ann2.Ah17g315000, LOC112792138, arahy.Tifrunner.gnm2.ann2.Ah11g148200, LOC112741537, arahy.Tifrunner.gnm2.ann2.Ah18g336100, arahy.Tifrunner.gnm2.ann2.Ah17g399300, arahy.Tifrunner.gnm2.ann2.Ah16g253100, arahy.Tifrunner.gnm2.ann2.Ah05g254500, LOC112734318, arahy.Tifrunner.gnm2.ann2.Ah14g229000
  Homologues of NAD dependent epimerase/dehydratase family domain containing protein (LOC_OS03G17000.1) = any of LOC112702028, arahy.Tifrunner.gnm2.ann2.Ah17g048400, arahy.Tifrunner.gnm2.ann2.Ah06g378900, LOC112754132
  Homologues of dihydroflavonol-4-reductase (LOC_OS03G08624.1) = any of LOC112766223, LOC112705833
Next: step 2

Step 2: GDP-L-fucose synthase
Equation: NADPH [cytosol] + GDP-4-dehydro-6-deoxy-D-mannose [cytoplasm] -> NADP+ [cytosol] + GDP-Fuc [cytosol]
Enzyme or catalyst: Homologues of synthase (LOC_OS06G44270.1) [cytosol], GDP-L-fucose synthase activity (EC 1.1.1.271)
Where:
  GDP-Fuc = GDP-L-fucose
  Homologues of synthase (LOC_OS06G44270.1) = any of arahy.Tifrunner.gnm2.ann2.Ah04g284100, LOC112743745

Participating genes (33): LOC112702028, LOC112705833, LOC112706713, LOC112728252, LOC112734318, LOC112736244, LOC112740990, LOC112741537, LOC112743745, LOC112752793, LOC112754132, LOC112755260, LOC112766223, LOC112769258, LOC112792138, LOC112792646, LOC112795687, LOC112796243, LOC112805869, arahy.Tifrunner.gnm2.ann2.Ah01g315300, arahy.Tifrunner.gnm2.ann2.Ah03g032000, arahy.Tifrunner.gnm2.ann2.Ah04g284100, arahy.Tifrunner.gnm2.ann2.Ah05g254500, arahy.Tifrunner.gnm2.ann2.Ah06g378900, arahy.Tifrunner.gnm2.ann2.Ah11g148200, arahy.Tifrunner.gnm2.ann2.Ah11g476000, arahy.Tifrunner.gnm2.ann2.Ah13g051800, arahy.Tifrunner.gnm2.ann2.Ah14g229000, arahy.Tifrunner.gnm2.ann2.Ah16g253100, arahy.Tifrunner.gnm2.ann2.Ah17g048400, arahy.Tifrunner.gnm2.ann2.Ah17g315000, arahy.Tifrunner.gnm2.ann2.Ah17g399300, arahy.Tifrunner.gnm2.ann2.Ah18g336100